EMBL GEMs Celeribacter marinus IMCC 12053: Alternate Carbon Metabolism
Organism: Celeribacter marinus IMCC 12053
83 reactions and 73 genes.
The model file names no subsystems; reactions are grouped by the subsystem or pathway that their identifiers have in BiGG, VMH, KEGG or MetaCyc, so a group may be only a fragment of its pathway.

- 5-Dehydro-D-gluconate + H+ + NADPH <-> D-Gluconate + NADP+ in the cytosol. 5-dehydro-D-gluconate reductase (EC 1.1.1.69), encoded by WP_062218958.1.
- ATP + D-Gluconate -> 6-Phospho-D-gluconate + ADP + H+ in the cytosol. Gluconokinase (EC 2.7.1.12), encoded by WP_062219205.1.
- D-Ribulose 5-phosphate <-> D-Arabinose 5-phosphate in the cytosol. Arabinose-5-phosphate isomerase (EC 5.3.1.13), encoded by WP_062215858.1 or WP_062218299.1.
- Acetoacetate + Acetyl-CoA -> Acetoacetyl-CoA + Acetate in the cytosol. Acetyl-CoA:acetoacetyl-CoA transferase (EC 2.8.3.8), encoded by WP_062217849.1 and WP_062217852.1.
- D-Glyceraldehyde + H+ + NADH <-> Glycerol + NAD+ in the cytosol. Alcohol dehydrogenase (glycerol) (EC 1.1.1.72), encoded by WP_062217867.1 or WP_062219846.1.
- ATP + Glycerol -> ADP + Glycerol 3-phosphate + H+ in the cytosol. Glycerol kinase (EC 2.7.1.30), encoded by WP_062216321.1.
- Glycerol 3-phosphate + NADP+ <-> Dihydroxyacetone phosphate + H+ + NADPH in the cytosol. Glycerol-3-phosphate dehydrogenase (NADP) (EC 1.1.1.94), encoded by WP_062218032.1.
- L-Fuculose 1-phosphate <-> Dihydroxyacetone phosphate + L-Lactaldehyde in the cytosol. L-fuculose 1-phosphate aldolase (EC 4.1.2.17), encoded by WP_062217876.1.
- H2O + L-Lactaldehyde + NAD+ -> 2 H+ + L-Lactate + NADH in the cytosol. Lactaldehyde dehydrogenase (EC 1.2.1.22), encoded by WP_062214965.1 or WP_062216523.1 or WP_062216802.1 or WP_062219846.1.
- H+ + L-Lactaldehyde + NADH <-> (S)-Propane-1,2-diol + NAD+ in the cytosol. Lacaldehyde reductase (S-propane-1,2-diol forming) (EC 1.1.1.77), encoded by WP_062217867.1.
- NAD+ + Butanol <-> Butanal + H+ + NADH in the cytosol. Alcohol dehydrogenase (butanol) (EC 1.1.1, 1.1.1.-), encoded by WP_062214965.1 or WP_062217867.1.
- Butanal + H2O + NAD+ -> Butyrate (n-C4:0) + 2 H+ + NADH in the cytosol. Aldehyde dehydrogenase (butanal, NAD), encoded by WP_062216523.1.
- Butanal + H2O + Ferredoxin (oxidized form 4:2) <-> Butyrate (n-C4:0) + 3 H+ + Ferredoxin (reduced form 4:2) in the cytosol. Butyraldehyde:ferredoxin oxidoreductase, no gene assigned.
- Acetyl-CoA + Butyrate (n-C4:0) -> Acetate + Butanoyl-CoA in the cytosol. Acetyl-CoA:butyrate-CoA transferase (EC 2.8.3.8), encoded by WP_062217849.1 and WP_062217852.1.
- 2-Oxobutanoate + CoA + Ferredoxin (oxidized form 4:2) <-> CO2 + H+ + Propanoyl-CoA + Ferredoxin (reduced form 4:2) in the cytosol. Pyruvate synthase, no gene assigned.
- 4-Methyl-2-oxopentanoate + CoA + Ferredoxin (oxidized form 4:2) <-> CO2 + H+ + Isovaleryl-CoA + Ferredoxin (reduced form 4:2) in the cytosol. 4-methyl-2-oxopentaoate dehydrogenase (ferredoxin), no gene assigned.
- (S)-3-Methyl-2-oxopentanoate + CoA + Ferredoxin (oxidized form 4:2) <-> CO2 + H+ + 2-Methylbutanoyl-CoA + Ferredoxin (reduced form 4:2) in the cytosol. 3-methyl-2-oxopentanoate dehydrogenase (ferredoxin), no gene assigned.
- Succinyl-CoA + 3-Methylbutanoic acid <-> Succinate + Isovaleryl-CoA in the cytosol. 3-oxoacid CoA-transferase (Succinyl-CoA: 3-methylbutanoate), no gene assigned.
- H2O + NADP+ + Propanal -> 2 H+ + NADPH + Propionate (n-C3:0) in the cytosol. Aldehyde dehydrogenase (propanal, NADP), encoded by WP_062216802.1.
- ATP + CoA + Propionate (n-C3:0) -> ADP + Phosphate + Propanoyl-CoA in the cytosol. Acetate-CoA ligase (ADP-forming) (EC 6.2.1.13), encoded by WP_062219982.1.
- D-Altronate -> 2-Dehydro-3-deoxy-D-gluconate + H2O in the cytosol. Altronate hydrolase (EC 4.2.1.7), encoded by WP_062218946.1.
- 2-Dehydro-3-deoxy-D-gluconate + ATP -> 2-Dehydro-3-deoxy-D-gluconate 6-phosphate + ADP + H+ in the cytosol. 2-dehydro-3-deoxygluconokinase (EC 2.7.1.45), encoded by WP_082388999.1.
- D Arabinose <-> D-Ribulose in the cytosol. L-fucose isomerase (EC 5.3.1.3), encoded by WP_062221094.1.
- H2O + Cyclic diguanosine monophosphate -> H+ + 5-Phosphoguanylyl(3->5)guanosine in the cytosol. 3,5-cyclic-nucleotide phosphodiesterase, encoded by WP_062215404.1 or WP_062216881.1 or WP_062218331.1 or WP_062218682.1 or WP_082389104.1.
- 2,4-Dihydroxyhept-2-enedioate -> Pyruvate + Succinic semialdehyde in the cytosol. 2,4-dihydroxyhept-2-ene-1,7-dioic acid aldolase (EC 4.1.2.52), encoded by WP_074906365.1.
- 2-Dehydro-3-deoxy-D-galactonate 6-phosphate <-> Glyceraldehyde 3-phosphate + Pyruvate in the cytosol. 2-dehydro-3-deoxy-6-phosphogalactonate aldolase (EC 4.1.2.55), encoded by WP_062220007.1.
- ATP + Deoxyribose -> 2-Deoxy-D-ribose 5-phosphate + ADP + H+ in the cytosol. Deoxyribokinase (EC 2.7.1.15), encoded by WP_062216571.1 or WP_062218153.1.
- 2-Deoxy-D-ribose 5-phosphate -> Acetaldehyde + Glyceraldehyde 3-phosphate in the cytosol. Deoxyribose-phosphate aldolase (EC 4.1.2.4), encoded by WP_062216521.1.
- Acetaldehyde + H2O + NAD+ -> Acetate + 2 H+ + NADH in the cytosol. Aldehyde dehydrogenase (acetaldehyde, NAD) (EC 1.2.1.5), encoded by WP_062215688.1 or WP_062216523.1 or WP_062216802.1.
- Acetaldehyde + H2O + NADP+ -> Acetate + 2 H+ + NADPH in the cytosol. Aldehyde dehydrogenase (acetaldehyde, NADP) (EC 1.2.1.5), encoded by WP_062216802.1.
- 2-Deoxy-D-ribose 1-phosphate <-> 2-Deoxy-D-ribose 5-phosphate in the cytosol. Phosphopentomutase 2 (deoxyribose) (EC 5.4.2.7), encoded by WP_062219941.1.
- L-Fucose <-> L-fuculose in the cytosol. L-fucose isomerase (EC 5.3.1.3), no gene assigned.
- ATP + L-fuculose -> ADP + L-Fuculose 1-phosphate + H+ in the cytosol. L-fuculokinase (EC 2.7.1.51), encoded by WP_062219140.1.
- D-Galactarate -> 5-Dehydro-4-deoxy-D-glucarate + H2O in the cytosol. Galactarate dehydratase (EC 4.2.1.42), encoded by WP_062220474.1.
- 5-Dehydro-4-deoxy-D-glucarate -> 2-Hydroxy-3-oxopropanoate + Pyruvate in the cytosol. 5-dehydro-4-deoxyglucarate aldolase (EC 4.1.2.20), encoded by WP_074906365.1.
- Hydroxypyruvate <-> 2-Hydroxy-3-oxopropanoate in the cytosol. Hydroxypyruvate isomerase (EC 5.3.1.22), encoded by WP_062217879.1 or WP_062220679.1.
- 2-Hydroxy-3-oxopropanoate + H+ + NADH <-> (R)-Glycerate + NAD+ in the cytosol. Tartronate semialdehyde reductase (EC 1.1.1.60), encoded by WP_062215538.1 or WP_082389066.1.
- D-Galactonate -> 2-Dehydro-3-deoxy-D-galactonate + H2O in the cytosol. Galactonate dehydratase (EC 4.2.1.6), encoded by WP_062215644.1 or WP_062220007.1.
- 2-Dehydro-3-deoxy-D-galactonate + ATP -> 2-Dehydro-3-deoxy-D-galactonate 6-phosphate + ADP + H+ in the cytosol. 2-dehydro-3-deoxygalactonokinase (EC 2.7.1.58), encoded by WP_062220005.1.
- ATP + D-Galactose <-> ADP + Alpha-D-Galactose 1-phosphate + H+ in the cytosol. Galactokinase (EC 2.7.1.6), no gene assigned.
- Alpha-D-Galactose 1-phosphate + UDPglucose <-> D-Glucose 1-phosphate + UDPgalactose in the cytosol. UDPglucose--hexose-1-phosphate uridylyltransferase (EC 2.7.7.12), no gene assigned.
- D-Glucose 1-phosphate <-> D-Glucose 6-phosphate in the cytosol. Phosphoglucomutase (EC 5.4.2.5), encoded by WP_062214530.1 or WP_062214598.1.
- UDPglucose <-> UDPgalactose in the cytosol. UDPglucose 4-epimerase (EC 5.1.3.2), encoded by WP_062214573.1 or WP_062218269.1 or WP_062218966.1 or WP_062219505.1.
- D-Glucuronate <-> D-Fructuronate in the cytosol. Glucuronate isomerase (D-glucuronate) (EC 5.3.1.12), encoded by WP_062220709.1.
- D-Mannonate + NAD+ <-> D-Fructuronate + H+ + NADH in the cytosol. Mannonate oxidoreductase (EC 1.1.1.57), encoded by WP_062214955.1.
- D-Galacturonate <-> D-Tagaturonate in the cytosol. Glucuronate isomerase (D-galacturonate) (EC 5.3.1.12), encoded by WP_062220709.1.
- D-Altronate + NAD+ <-> H+ + NADH + D-Tagaturonate in the cytosol. Tagaturonate reductase (EC 1.1.1.58), no gene assigned.
- ATP + D-Mannose -> ADP + H+ + D-Mannose 6-phosphate in the cytosol. Hexokinase (D-mannose:ATP) (EC 2.7.1.7), no gene assigned.
- D-Mannose 6-phosphate <-> D-Fructose 6-phosphate in the cytosol. Mannose-6-phosphate isomerase (EC 5.3.1.8), no gene assigned.
- NAD+ + D-Sorbitol 6-phosphate <-> D-Fructose 6-phosphate + H+ + NADH in the cytosol. Sorbitol-6-phosphate dehydrogenase (EC 1.1.1.140), encoded by WP_062219125.1.
- D-Mannose 1-phosphate <-> D-Mannose 6-phosphate in the cytosol. Phosphomannomutase (EC 5.4.2.8), encoded by WP_062214530.1 or WP_062216295.1 or WP_062218069.1.
- H+ + Hydroxypyruvate + NADH -> (R)-Glycerate + NAD+ in the cytosol. Hydroxypyruvate reductase (NADH) (EC 1.1.1.81), encoded by WP_062217761.1 or WP_062220091.1 or WP_062220289.1.
- H+ + Hydroxypyruvate + NADPH -> (R)-Glycerate + NADP+ in the cytosol. Hydroxypyruvate reductase (NADPH) (EC 1.1.1.81), encoded by WP_062220091.1.
- Acetyl-CoA + Hexanoate (n-C6:0) -> Acetate + Hexanoyl-CoA (n-C6:0CoA) in the cytosol. Acetyl-CoA:hexanoate-CoA transferase (EC 2.8.3.8), encoded by WP_062217849.1 and WP_062217852.1.
- 5-Dehydro-D-gluconate + H+ + NADH <-> L-Idonate + NAD+ in the cytosol. L-idonate 5-dehydrogenase (EC 1.1.1.366), encoded by WP_062218960.1.
- 5-Dehydro-D-gluconate + H+ + NADPH -> L-Idonate + NADP+ in the cytosol. L-indonate 5-dehydrogenase (NADP) (EC 1.1.1.264), encoded by WP_062218960.1.
- Myo-Inositol + NADP+ <-> H+ + NADPH + 2-Inosose in the cytosol. Ketoinositol reductase, encoded by WP_062214860.1 or WP_062219637.1.
- H2O + Lactose -> D-Galactose + D-Glucose in the periplasm. B-galactosidase (EC 3.2.1.23), no gene assigned.
- 2-Methylcitrate -> Cis-2-Methylaconitate + H2O in the cytosol. 2-methylcitrate dehydratase (EC 4.2.1.79), no gene assigned.
- Cis-2-Methylaconitate + H2O <-> Methylisocitrate in the cytosol. 2-methylisocitrate dehydratase (EC 4.2.1.99), encoded by WP_062215722.1.
- H2O + Maltoheptaose -> D-Glucose + Maltohexaose in the cytosol. Maltodextrin glucosidase (maltoheptaose) (EC 3.2.1.20), encoded by WP_082389023.1.
- D-Glucose <-> D-Fructose in the cytosol. Xylose isomerase (EC 5.3.1.5), encoded by WP_062214949.1.
- ATP + D-Fructose -> ADP + D-Fructose 6-phosphate + H+ in the cytosol. Hexokinase (D-fructose:ATP) (EC 2.7.1.4), encoded by WP_062216236.1.
- H2O + Maltohexaose -> D-Glucose + Maltopentaose in the cytosol. Maltodextrin glucosidase (maltohexaose) (EC 3.2.1.20), encoded by WP_082389023.1.
- H2O + Maltopentaose -> D-Glucose + Maltotetraose in the cytosol. Maltodextrin glucosidase (maltopentaose) (EC 3.2.1.74), encoded by WP_082389023.1.
- H2O + Maltotetraose -> D-Glucose + Maltotriose in the cytosol. Maltodextrin glucosidase (maltotetraose), encoded by WP_082389023.1.
- H2O + Maltotriose -> D-Glucose + Maltose in the cytosol. Maltodextrin glucosidase (maltotriose) (EC 3.2.1.20), encoded by WP_082389023.1.
- Trehalose <-> Maltose in the cytosol. Maltose trehalose isomerase (EC 5.4.99.16), encoded by WP_062219841.1.
- Succinyl-CoA -> (S)-Methylmalonyl-CoA in the cytosol. Methylmalonyl-CoA mutase, encoded by WP_062216156.1.
- H+ + (S)-Methylmalonyl-CoA -> CO2 + Propanoyl-CoA in the cytosol. Methylmalonyl-CoA decarboxylase (EC 4.1.1.9), no gene assigned.
- (R)-Methylmalonyl-CoA <-> (S)-Methylmalonyl-CoA in the cytosol. Methylmalonyl-CoA epimerase (EC 5.1.99.1), encoded by WP_062216408.1.
- Succinyl-CoA -> (R)-Methylmalonyl-CoA in the cytosol. Methylmalonyl-CoA mutase (EC 5.4.99.2), encoded by WP_062216156.1.
- D-Mannonate -> 2-Dehydro-3-deoxy-D-gluconate + H2O in the cytosol. D-mannonate hydrolyase (EC 4.2.1.8), encoded by WP_062219877.1.
- 2-Phosphoglycolate + H2O -> Glycolate + Phosphate in the cytosol. Phosphoglycolate phosphatase (EC 3.1.3.18), encoded by WP_062216107.1 or WP_062217622.1 or WP_062219338.1.
- Glycolate + Ubiquinone-8 -> Glyoxylate + Ubiquinol-8 in the cytosol. Glycolate oxidase, encoded by (WP_062216536.1 and WP_062216538.1) or (WP_062216534.1 and WP_062216536.1 and WP_062216538.1).
- Glycolate + Menaquinone 8 -> Glyoxylate + Menaquinol 8 in the cytosol. Glycolate oxidase, encoded by (WP_062216536.1 and WP_062216538.1) or (WP_062216534.1 and WP_062216536.1 and WP_062216538.1).
- 2-Demethylmenaquinone 8 + Glycolate -> 2-Demethylmenaquinol 8 + Glyoxylate in the cytosol. Glycolate oxidase, encoded by (WP_062216536.1 and WP_062216538.1) or (WP_062216534.1 and WP_062216536.1 and WP_062216538.1).
- Alpha-D-Ribose 1-phosphate <-> Alpha-D-Ribose 5-phosphate in the cytosol. Phosphopentomutase (EC 5.4.2, 5.4.2.2, 5.4.2.7), encoded by WP_062214530.1 or WP_062218044.1 or WP_062219941.1.
- ATP + D-Ribose -> ADP + H+ + Alpha-D-Ribose 5-phosphate in the cytosol. Ribokinase (EC 2.7.1.15), encoded by WP_062216571.1 or WP_062218153.1 or WP_062220740.1.
- H2O + Sucrose -> D-Fructose + D-Glucose in the cytosol. Sucrose hydrolyzing enzyme (EC 3.2.1.48), encoded by WP_082389023.1.
- H2O + Alpha,alpha'-Trehalose 6-phosphate -> D-Glucose 6-phosphate + D-Glucose in the cytosol. Trehalose-6-phosphate hydrolase (EC 3.2.1.93), encoded by WP_082389023.1.
- D-Xylose <-> D-Xylulose in the cytosol. Xylose isomerase (EC 5.3.1.5), encoded by WP_062214949.1.
- ATP + D-Xylulose -> ADP + H+ + D-Xylulose 5-phosphate in the cytosol. Xylulokinase (EC 2.7.1.17), encoded by WP_062214947.1 or WP_062215254.1.

Genes: WP_062218958.1, WP_062215858.1, WP_062218299.1, WP_062217849.1, WP_062217852.1, WP_062219982.1, WP_062217867.1, WP_062219846.1, WP_062214965.1, WP_062215688.1, WP_062216523.1, WP_062216802.1, WP_062218946.1, WP_062221094.1, WP_062215404.1, WP_062216881.1, WP_062218331.1, WP_062218682.1, WP_082389104.1, WP_062220005.1, WP_082388999.1, WP_062220007.1, WP_074906365.1, WP_062216571.1, WP_062218153.1, WP_062216521.1, WP_062219140.1, WP_062217876.1, WP_062218032.1, WP_062220474.1, WP_062215644.1, WP_062216536.1, WP_062216538.1, WP_062216534.1, WP_062216321.1, WP_062219205.1, WP_062220709.1, WP_062216236.1, WP_062217879.1, WP_062220679.1, WP_062217761.1, WP_062220091.1, WP_062220289.1, WP_062218960.1, WP_062214860.1, WP_062219637.1, WP_062214955.1, WP_062215722.1, WP_082389023.1, WP_062216408.1, WP_062216156.1, WP_062219877.1, WP_062219841.1, WP_062216107.1, WP_062217622.1, WP_062219338.1, WP_062214530.1, WP_062214598.1, WP_062216295.1, WP_062218069.1, WP_062218044.1, WP_062219941.1, WP_062220740.1, WP_062219125.1, WP_062215538.1, WP_082389066.1, WP_062214573.1, WP_062218269.1, WP_062218966.1, WP_062219505.1, WP_062214949.1, WP_062214947.1, WP_062215254.1